One subsystem of EMBL GEMs Caldilinea aerophila DSM 14535 NBRC 104270, a genome-scale metabolic model of Caldilinea aerophila DSM 14535 NBRC 104270: 3 reactions and 8 genes.
The model file names no subsystems; reactions are grouped by the subsystem or pathway that their identifiers have in BiGG, VMH, KEGG or MetaCyc, so a group may be only a fragment of its pathway.

1. L-arginine transport via ABC system, EC 3.6.3.21
   ATP [cytosol] + H2O [cytosol] + L-Arginine [extracellular space] → ADP [cytosol] + L-Arginine [cytosol] + H+ [cytosol] + Phosphate [cytosol]
   Genes: WP_014431823.1 and WP_014431825.1 and WP_014433152.1

2. L-asparagine transport via ABC system
   ATP [cytosol] + H2O [cytosol] + L-Asparagine [extracellular space] → ADP [cytosol] + L-Asparagine [cytosol] + H+ [cytosol] + Phosphate [cytosol]

3. L-threonine transport via ABC system
   ATP [cytosol] + H2O [cytosol] + L-Threonine [extracellular space] → ADP [cytosol] + H+ [cytosol] + Phosphate [cytosol] + L-Threonine [cytosol]
   Genes: WP_014434074.1 and WP_014434247.1 and WP_014434248.1 and WP_044277454.1 and WP_083857622.1

Genes: WP_014431823.1, WP_014431825.1, WP_014433152.1, WP_014434074.1, WP_014434247.1, WP_014434248.1, WP_044277454.1, WP_083857622.1

Subsystem: ATP-driven transport